Peptidoglycan biosynthesis in Actinoplanes teichomyceticus

Class: Cell wall biogenesis. Proteins placed by automatic annotation (unreviewed entries).

Member: D-alanine--D-alanine ligase (EC 6.3.2.4). Genes: ddl (Q6ZZK2), ddl (FHX34_1067, Q70B05), ddl (FHX34_101407, A0A561WNJ5), ddl (FHX34_1011425, A0A561WRE2)
  2 D-alanine + ATP = D-alanyl-D-alanine + ADP + phosphate + H(+) [RHEA:11224]
Member: UDP-N-acetylmuramate dehydrogenase (EC 1.3.1.98). Genes: murB (FHX34_101983, A0A561WQ74)
  UDP-N-acetyl-alpha-D-muramate + NADP(+) = UDP-N-acetyl-3-O-(1-carboxyvinyl)-alpha-D-glucosamine + NADPH + H(+) [RHEA:12248]
Member: glutamate racemase (EC 5.1.1.3). Genes: murI (FHX34_102877, A0A561WKC5)
  L-glutamate = D-glutamate [RHEA:12813]
Member: UDP-N-acetylglucosamine 1-carboxyvinyltransferase (EC 2.5.1.7). Genes: murA (FHX34_102305, A0A561WIT2), murA (FHX34_101507, A0A561WNV9)
  phosphoenolpyruvate + UDP-N-acetyl-alpha-D-glucosamine = UDP-N-acetyl-3-O-(1-carboxyvinyl)-alpha-D-glucosamine + phosphate [RHEA:18681]
Member: UDP-N-acetylmuramate--L-alanine ligase (EC 6.3.2.8). Genes: murC (FHX34_102435, A0A561WJ78)
  UDP-N-acetyl-alpha-D-muramate + L-alanine + ATP = UDP-N-acetyl-alpha-D-muramoyl-L-alanine + ADP + phosphate + H(+) [RHEA:23372]
Member: UDP-N-acetylmuramoyl-L-alanyl-D-glutamate--2,6-diaminopimelate ligase (EC 6.3.2.13). Genes: murE (FHX34_102430, A0A561WJ50)
  UDP-N-acetyl-alpha-D-muramoyl-L-alanyl-D-glutamate + meso-2,6-diaminopimelate + ATP = UDP-N-acetyl-alpha-D-muramoyl-L-alanyl-gamma-D-glutamyl-meso-2,6-diaminopimelate + ADP + phosphate + H(+) [RHEA:23676]
Member: UDP-N-acetylmuramoyl-tripeptide--D-alanyl-D-alanine ligase (EC 6.3.2.10). Genes: murF (FHX34_102431, Q5W237), murF (Q6ZZK4), murF (FHX34_1069, Q70B07)
  D-alanyl-D-alanine + UDP-N-acetyl-alpha-D-muramoyl-L-alanyl-gamma-D-glutamyl-meso-2,6-diaminopimelate + ATP = UDP-N-acetyl-alpha-D-muramoyl-L-alanyl-gamma-D-glutamyl-meso-2,6-diaminopimeloyl-D-alanyl-D-alanine + ADP + phosphate + H(+) [RHEA:28374]
Member: phospho-N-acetylmuramoyl-pentapeptide-transferase (EC 2.7.8.13). Genes: mraY (FHX34_102432, Q5W236)
  UDP-N-acetyl-alpha-D-muramoyl-L-alanyl-gamma-D-glutamyl-meso-2,6-diaminopimeloyl-D-alanyl-D-alanine + di-trans,octa-cis-undecaprenyl phosphate = di-trans,octa-cis-undecaprenyl diphospho-N-acetyl-alpha-D-muramoyl-L-alanyl-D-glutamyl-meso-2,6-diaminopimeloyl-D-alanyl-D-alanine + UMP [RHEA:28386]
Member: undecaprenyldiphospho-muramoylpentapeptide beta-N-acetylglucosaminyltransferase (EC 2.4.1.227). Genes: murG (FHX34_102434, A0A561WJ27), murG (FHX34_1011252, A0A561WQY2)
  di-trans,octa-cis-undecaprenyl diphospho-N-acetyl-alpha-D-muramoyl-L-alanyl-D-glutamyl-meso-2,6-diaminopimeloyl-D-alanyl-D-alanine + UDP-N-acetyl-alpha-D-glucosamine = di-trans,octa-cis-undecaprenyl diphospho-[N-acetyl-alpha-D-glucosaminyl-(1->4)]-N-acetyl-alpha-D-muramoyl-L-alanyl-D-glutamyl-meso-2,6-diaminopimeloyl-D-alanyl-D-alanine + UDP + H(+) [RHEA:31227]
Member: lipid II isoglutaminyl synthase (glutamine-hydrolyzing) (EC 6.3.5.13); glutaminase (EC 3.5.1.2). Genes: gatD (FHX34_102421, A0A561WJ79)
  beta-D-GlcNAc-(1->4)-Mur2Ac(oyl-L-Ala-gamma-D-Glu-L-Lys-D-Ala-D-Ala)-di-trans,octa-cis-undecaprenyl diphosphate + L-glutamine + ATP + H2O = beta-D-GlcNAc-(1->4)-Mur2Ac(oyl-L-Ala-D-isoglutaminyl-L-Lys-D-Ala-D-Ala)-di-trans,octa-cis-undecaprenyl diphosphate + L-glutamate + ADP + phosphate + H(+) [RHEA:57928]
  L-glutamine + H2O = L-glutamate + NH4(+) [RHEA:15889]
Member: lipid II isoglutaminyl synthase (glutamine-hydrolyzing) (EC 6.3.5.13). Genes: murT (FHX34_102422, A0A561WJ22)
  beta-D-GlcNAc-(1->4)-Mur2Ac(oyl-L-Ala-gamma-D-Glu-L-Lys-D-Ala-D-Ala)-di-trans,octa-cis-undecaprenyl diphosphate + L-glutamine + ATP + H2O = beta-D-GlcNAc-(1->4)-Mur2Ac(oyl-L-Ala-D-isoglutaminyl-L-Lys-D-Ala-D-Ala)-di-trans,octa-cis-undecaprenyl diphosphate + L-glutamate + ADP + phosphate + H(+) [RHEA:57928]
  beta-D-GlcNAc-(1->4)-Mur2Ac(oyl-L-Ala-gamma-D-Glu-L-Lys-D-Ala-D-Ala)-di-trans,octa-cis-undecaprenyl diphosphate + ATP = beta-D-GlcNAc-(1->4)-Mur2Ac(oyl-L-Ala-gamma-D-O-P-Glu-L-Lys-D-Ala-D-Ala)-di-trans,octa-cis-undecaprenyl diphosphate + ADP [RHEA:59488]
  beta-D-GlcNAc-(1->4)-Mur2Ac(oyl-L-Ala-gamma-D-O-P-Glu-L-Lys-D-Ala-D-Ala)-di-trans,octa-cis-undecaprenyl diphosphate + NH4(+) = beta-D-GlcNAc-(1->4)-Mur2Ac(oyl-L-Ala-D-isoglutaminyl-L-Lys-D-Ala-D-Ala)-di-trans,octa-cis-undecaprenyl diphosphate + phosphate + H(+) [RHEA:57932]
Member: UDP-N-acetyl-alpha-D-muramoyl-L-alanyl-L-glutamate epimerase (EC 5.1.1.23). Genes: murL (FHX34_102610, A0A561WJL3)
  UDP-N-acetyl-alpha-D-muramoyl-L-alanyl-L-glutamate + ATP + H2O = UDP-N-acetyl-alpha-D-muramoyl-L-alanyl-D-glutamate + AMP + diphosphate + H(+) [RHEA:58812]
Member: UDP-N-acetylmuramoyl-L-alanine--L-glutamate ligase (EC 6.3.2.53). Genes: murD2 (FHX34_102611, A0A561WJN6)
  UDP-N-acetyl-alpha-D-muramoyl-L-alanine + L-glutamate + ATP = UDP-N-acetyl-alpha-D-muramoyl-L-alanyl-L-glutamate + ADP + phosphate + H(+) [RHEA:58816]
Other members. Genes: murE (Q5W238), FHX34_107169 (A0A561VGC9), FHX34_107168 (A0A561VGG3), FHX34_1053 (A0A561VKH4), FHX34_102827 (A0A561WK75), FHX34_1021095 (A0A561WL08), FHX34_1011606 (A0A561WRV9)
